# Protein modification > glycosylation > N-linked glycosylation > complex N-glycan maturation

Organism: Citrus clementina
Source: MapMan bin assignment (PLAZA 5.0)

Protein modification > glycosylation > N-linked glycosylation > complex N-glycan maturation > class-I glucosidase I (1):
LOC18043851

Protein modification > glycosylation > N-linked glycosylation > complex N-glycan maturation > alpha-1,4-fucosyltransferase (1):
LOC18042731

Protein modification > glycosylation > N-linked glycosylation > complex N-glycan maturation > class-II glucosidase II heterodimer (2):
- LOC18042915 (probable glucan 1,3-alpha-glucosidase)
- LOC18050486 (glucosidase 2 subunit beta)

Protein modification > glycosylation > N-linked glycosylation > complex N-glycan maturation > class-I alpha-mannosidase I (1):
- LOC18037421 (mannosyl-oligosaccharide 1,2-alpha-mannosidase MNS1)

Protein modification > glycosylation > N-linked glycosylation > complex N-glycan maturation > class-II alpha-mannosidase II (1):
LOC18051498

Protein modification > glycosylation > N-linked glycosylation > complex N-glycan maturation > N-acetylglucosamine transferase (GnT-I) (1):
- LOC18035055 (alpha-1,3-mannosyl-glycoprotein 2-beta-N-acetylglucosaminyltransferase)

Protein modification > glycosylation > N-linked glycosylation > complex N-glycan maturation > N-acetylglucosaminyltransferase (GnT-II) (1):
- LOC18052197 (alpha-1,6-mannosyl-glycoprotein 2-beta-N-acetylglucosaminyltransferase)

Protein modification > glycosylation > N-linked glycosylation > complex N-glycan maturation > beta-1,2-xylosyltransferase (1):
LOC18054963

Protein modification > glycosylation > N-linked glycosylation > complex N-glycan maturation > alpha-1,3-fucosyltransferase (1):
LOC18034233

Protein modification > glycosylation > N-linked glycosylation > complex N-glycan maturation > beta-1,3-galactosyltransferase (2):
Ciclev10011408m.g, LOC18043508

Identifier: 18.1.1.6
Parent bin: Protein modification > glycosylation > N-linked glycosylation
Child terms with annotated genes: Protein modification > glycosylation > N-linked glycosylation > complex N-glycan maturation > class-I glucosidase I (1); Protein modification > glycosylation > N-linked glycosylation > complex N-glycan maturation > alpha-1,4-fucosyltransferase (1); Protein modification > glycosylation > N-linked glycosylation > complex N-glycan maturation > class-II glucosidase II heterodimer (2); Protein modification > glycosylation > N-linked glycosylation > complex N-glycan maturation > class-I alpha-mannosidase I (1); Protein modification > glycosylation > N-linked glycosylation > complex N-glycan maturation > class-II alpha-mannosidase II (1); Protein modification > glycosylation > N-linked glycosylation > complex N-glycan maturation > N-acetylglucosamine transferase (GnT-I) (1); Protein modification > glycosylation > N-linked glycosylation > complex N-glycan maturation > N-acetylglucosaminyltransferase (GnT-II) (1); Protein modification > glycosylation > N-linked glycosylation > complex N-glycan maturation > beta-1,2-xylosyltransferase (1); Protein modification > glycosylation > N-linked glycosylation > complex N-glycan maturation > alpha-1,3-fucosyltransferase (1); Protein modification > glycosylation > N-linked glycosylation > complex N-glycan maturation > beta-1,3-galactosyltransferase (2)
